Organism: Clostridium amylolyticum. Proteins placed by automatic annotation (unreviewed entries).

Sub-pathway: nicotinate D-ribonucleotide from nicotinate
Step 1 of 1: nicotinate phosphoribosyltransferase (EC 6.3.4.21). Genes: SAMN05444401_4070 (A0A1M6MQ14)
  5-phospho-alpha-D-ribose 1-diphosphate + nicotinate + ATP + H2O = nicotinate beta-D-ribonucleotide + ADP + phosphate + diphosphate [RHEA:36163]

Sub-pathway: deamido-NAD(+) from nicotinate D-ribonucleotide
Step 1 of 1: nicotinate-nucleotide adenylyltransferase (EC 2.7.7.18). Genes: nadD (SAMN05444401_0758, A0A1M6BGX5)
  nicotinate beta-D-ribonucleotide + ATP + H(+) = deamido-NAD(+) + diphosphate [RHEA:22860]

Sub-pathway: NAD(+) from deamido-NAD(+) (L-Gln route)
Step 1 of 1: NAD(+) synthase (glutamine-hydrolyzing) (EC 6.3.5.1). Genes: nadE (SAMN05444401_3479, A0A1M6KSB9)
  deamido-NAD(+) + L-glutamine + ATP + H2O = L-glutamate + AMP + diphosphate + NAD(+) + H(+) [RHEA:24384]

Pathway: NAD(+) biosynthesis (cofactor biosynthesis) in Clostridium amylolyticum.
